One subsystem of Minicystis-rosea (paromita98/RECONSTRUCTION-OF-GENOME-SCALE-METABOLIC-MODEL), a genome-scale metabolic model of Minicystis rosea: 5 reactions and 7 genes.

reaction | equation | compartment | EC | gene rule | PMID
Benzene-1,2,4-triol:oxygen 1,2-oxidoreductase (decyclizing) | O2 + Hydroxyquinol => 2 H+ + Maleylacetate | cytosol | 1.13.11.37 | - | -
3-oxoadipate:NAD+ oxidoreductase | H+ + NADH + Maleylacetate => NAD + 3-Oxoadipate | cytosol | 1.3.1.32 | NZ_CP016211_1_13020387_13018873 or NZ_CP016211_1_14442494_14441388 or NZ_CP016211_1_15299171_15297720 or NZ_CP016211_1_15517313_15515907 or NZ_CP016211_1_2927564_2926212 or NZ_CP016211_1_3965254_3966495 or NZ_CP016211_1_6728941_6727532 | -
3-oxoadipate:NADP+ oxidoreductase | H+ + NADPH + Maleylacetate => NADP + 3-Oxoadipate | cytosol | 1.3.1.32 | NZ_CP016211_1_13020387_13018873 or NZ_CP016211_1_14442494_14441388 or NZ_CP016211_1_15299171_15297720 or NZ_CP016211_1_15517313_15515907 or NZ_CP016211_1_2927564_2926212 or NZ_CP016211_1_3965254_3966495 or NZ_CP016211_1_6728941_6727532 | -
Benzene-1,2,4-triol:oxygen 1,2-oxidoreductase (decyclizing) | O2 + Hydroxyquinol => 2 H+ + 3-Hydroxy-cis,cis-muconate | cytosol | 1.13.11.37 | - | -
maleylacetate reductase | H+ + NADH + 5-Methylmaleylacetate => NAD + 2-Methyl-3-oxoadipate | cytosol | 1.3.1.32 | NZ_CP016211_1_13020387_13018873 or NZ_CP016211_1_14442494_14441388 or NZ_CP016211_1_15299171_15297720 or NZ_CP016211_1_15517313_15515907 or NZ_CP016211_1_2927564_2926212 or NZ_CP016211_1_3965254_3966495 or NZ_CP016211_1_6728941_6727532 | -

Subsystem: 4-aminophenol degradation